Gut microbiome atlas model msp_1378: Chloroalkane and chloroalkene degradation
Organism: unclassified Oscillibacter (metagenomic species pangenome msp_1378)
5 reactions.
The model file names no subsystems; reactions are grouped by the subsystem or pathway that their identifiers have in BiGG, VMH, KEGG or MetaCyc, so a group may be only a fragment of its pathway.

1. Chloroacetaldehyde:NAD+ oxidoreductase, EC 1.2.1.3
   H2O + NAD + 2-Chloroethanal => NADH + 2 H+ + Chloroacetic acid  (cytosol)

2. trans-3-Chloro-2-propene-1-ol:NAD+ oxidoreductase, EC 1.1.1.1
   NAD + trans-3-Chloro-2-propene-1-ol <=> NADH + H+ + 3-Chloroallyl aldehyde  (cytosol)

3. rxn03552, EC 1.2.1.3
   H2O + 3-Chloroallyl aldehyde => 3 H+ + trans-3-Chloroacrylic acid  (cytosol)

4. cis-3-Chloro-2-propene-1-ol:NAD+ oxidoreductase, EC 1.1.1.1
   NAD + cis-3-Chloro-2-propene-1-ol <=> NADH + H+ + cis-3-Chloroallyl aldehyde  (cytosol)

5. rxn06890, EC 1.2.1.3
   H2O + cis-3-Chloroallyl aldehyde => 3 H+ + cis-3-Chloroacrylic acid  (cytosol)